UMP biosynthesis via de novo pathway in Tritrichomonas foetus

Class: Pyrimidine metabolism. Proteins placed by automatic annotation (unreviewed entries).

Other members. Genes: TRFO_33017 (A0A1J4JS66), TRFO_25698 (A0A1J4K4H6)
